A KEGG organism pathway
Organism: Mycoplasma nasistruthionis (Prokaryotes > Bacteria > Mycoplasmatota > Mycoplasma)
The steps and any description are KEGG's general ones. This genome's genes are matched to them by orthology.

Reactions:
- Phosphatidate => CDP-diacylglycerol. CTP + Phosphatidate <=> Diphosphate + CDP-diacylglycerol (R01799, EC 2.7.7.41). Catalysed by phosphatidate cytidylyltransferase: FG904_02825.
- sn-Glycerol 3-phosphate <=> Glycerone phosphate. sn-Glycerol 3-phosphate + NAD+ <=> Glycerone phosphate + NADH + H+ (R00842, EC 1.1.1.94). Catalysed by glycerol-3-phosphate dehydrogenase (NAD(P)+): FG904_02220.
- 1-Acyl-sn-glycerol 3-phosphate => Phosphatidate. Phosphatidate + CoA <=> 1-Acyl-sn-glycerol 3-phosphate + Acyl-CoA (R02241, EC 2.3.1.51). Catalysed by 1-acyl-sn-glycerol-3-phosphate acyltransferase: FG904_01375.
- sn-Glycerol 3-phosphate <=> Glycerone phosphate. sn-Glycerol 3-phosphate + NADP+ <=> Glycerone phosphate + NADPH + H+ (R00844, EC 1.1.1.94). Catalysed by glycerol-3-phosphate dehydrogenase (NAD(P)+): FG904_02220.
- CDP-diacylglycerol => Phosphatidylglycerophosphate. CDP-diacylglycerol + sn-Glycerol 3-phosphate <=> CMP + Phosphatidylglycerophosphate (R01801, EC 2.7.8.5). Catalysed by CDP-diacylglycerol---glycerol-3-phosphate 3-phosphatidyltransferase: pgsA (FG904_01120).
- Phosphatidylglycerol => Cardiolipin. 2 Phosphatidylglycerol <=> Cardiolipin + Glycerol (R07390, EC 2.7.8.-). Catalysed by cardiolipin synthase A/B: FG904_01280.

Name of this pathway: Glycerophospholipid metabolism - Mycoplasma nasistruthionis
KEGG pathway mnh00564
Class: Metabolism > Lipid metabolism
